# RNA biosynthesis > RNA polymerase II-dependent transcription > transcription elongation > PAF1C transcription initiation and elongation complex > component VIP3/SKI8

Organism: Chara braunii
Source: MapMan bin assignment (PLAZA 5.0)

Genes assigned to this bin (1):
- CBR_g54314

Identifier: 15.3.5.1.6
Parent bin: RNA biosynthesis > RNA polymerase II-dependent transcription > transcription elongation > PAF1C transcription initiation and elongation complex
